One subsystem of 16bestgem Pylaiella littoralis, a genome-scale metabolic model of Pylaiella littoralis: 3 reactions and 6 genes.

- ATP [cytosol] + an arsenite-[ArsD arsenite metallochaperone] complex [cytosol] + 4 H2O [cytosol] → ADP [cytosol] + phosphate [cytosol] + arsenous acid [extracellular] + an [ArsD arsenite metallochaperone] [cytosol] + H+ [cytosol]. ATPase-coupled arsenite transmembrane transporter, encoded by (P_littoralis_Contig200_3_2) or (P_littoralis_Contig138_66_1) or (P_littoralis_Contig717_18_3).
- arsenate + glutathione + a reduced glutaredoxin + 2 H+ → arsenous acid + a [glutaredoxin]-glutathione disulfide + H2O in the cytosol. arsenate reductase (glutaredoxin), encoded by (P_littoralis_Contig326_50_2) or (P_littoralis_Contig42_166_2) or (P_littoralis_Contig8_62_1).
- arsenous acid + 3 glutathione → arsenic triglutathione + 3 H2O in the cytosol. RXN-21019, no gene assigned.

Genes: P_littoralis_Contig200_3_2, P_littoralis_Contig138_66_1, P_littoralis_Contig717_18_3, P_littoralis_Contig326_50_2, P_littoralis_Contig42_166_2, P_littoralis_Contig8_62_1

Subsystem: arsenate detoxification I